Organism: Setaria italica
Source: MapMan bin assignment (PLAZA 5.0)

Genes assigned to this bin (2):
- Seita.2G391700
- Seita.5G135600

MapMan bin: Protein modification > phosphorylation > protein kinase (Aurora)
Identifier: 18.4.7
Parent bin: Protein modification > phosphorylation
